Organism: Rattus norvegicus (translated from human by orthology)
Evidence: text mining, prediction, high-throughput screens or automatic expansion of pathway diagrams; not curated as such by hand

Text-mined or predicted regulation:
- Transcription factors without a cited paper, each regulates transcription of [this gene product]: A0A8I5ZMQ8 [HOCOMOCO, JASPAR, PAZAR, DoRothEA confidence C]; A6JXS1 [ReMap, DoRothEA confidence D]

Target: Glra2
Identifier: A0A8I6GJI2